Organism: Chlamydomonas reinhardtii
Source: MapMan bin assignment (MapMan 3, JGI v5.5)

BRI (1):
CHLRE_04g227600v5

MapMan bin: signalling > receptor kinases > leucine rich repeat VIII > type 2;signalling > receptor kinases > leucine rich repeat XI;hormone metabolism > brassinosteroid > signal transduction
Parent bin: signalling > receptor kinases > leucine rich repeat VIII > type 2;signalling > receptor kinases > leucine rich repeat XI;hormone metabolism > brassinosteroid
Child terms with annotated genes: signalling > receptor kinases > leucine rich repeat VIII > type 2;signalling > receptor kinases > leucine rich repeat XI;hormone metabolism > brassinosteroid > signal transduction > BRI (1)
